Phytohormone action > signalling peptides > NCRP (non-cysteine-rich-peptide) category
Glycine max, MapMan bin assignment (MapMan store resource 533)

Identifier: 11.10.1
Parent bin: Phytohormone action > signalling peptides
Child terms with annotated genes: Phytohormone action > signalling peptides > NCRP (non-cysteine-rich-peptide) category > PIP/PIPL-peptide activity (21); Phytohormone action > signalling peptides > NCRP (non-cysteine-rich-peptide) category > CLE-peptide activity (54); Phytohormone action > signalling peptides > NCRP (non-cysteine-rich-peptide) category > IMA/FEP-peptide activity (7); Phytohormone action > signalling peptides > NCRP (non-cysteine-rich-peptide) category > PNP-peptide activity (8); Phytohormone action > signalling peptides > NCRP (non-cysteine-rich-peptide) category > PSY-peptide activity (21); Phytohormone action > signalling peptides > NCRP (non-cysteine-rich-peptide) category > phytosulfokine activity (21); Phytohormone action > signalling peptides > NCRP (non-cysteine-rich-peptide) category > CEP-peptide activity (34); Phytohormone action > signalling peptides > NCRP (non-cysteine-rich-peptide) category > CIF-peptide activity (13); Phytohormone action > signalling peptides > NCRP (non-cysteine-rich-peptide) category > IDL-peptide activity (22); Phytohormone action > signalling peptides > NCRP (non-cysteine-rich-peptide) category > DVL/ROT-peptide activity (42); Phytohormone action > signalling peptides > NCRP (non-cysteine-rich-peptide) category > TDL-peptide activity (7); Phytohormone action > signalling peptides > NCRP (non-cysteine-rich-peptide) category > GLV/RGF/CLEL-peptide activity (36); Phytohormone action > signalling peptides > NCRP (non-cysteine-rich-peptide) category > CLE-TDIF-peptide activity (10)

Phytohormone action > signalling peptides > NCRP (non-cysteine-rich-peptide) category > PIP/PIPL-peptide activity (21):
LOC100811489, LOC100526951, LOC100526891, glyma.20g128300, glyma.20g130100, glyma.01g244000, glyma.17g166300, glyma.14g086800, glyma.17g237700, LOC100500558, glyma.10g262500, glyma.20g128500, glyma.17g237600, glyma.06g043600, LOC100782360, LOC100779554, LOC100500455, LOC100809356, glyma.11g052000, glyma.05g099700, glyma.01g190200

Phytohormone action > signalling peptides > NCRP (non-cysteine-rich-peptide) category > CLE-peptide activity (54):
glyma.10g274200, glyma.07g219600, glyma.17g056000, LOC112998579, glyma.03g238600, NIC2, glyma.20g233400, glyma.20g017800, LOC102668998, RIC1, glyma.15g080400, glyma.13g171400, glyma.20g027000, glyma.03g125900, glyma.20g115800, LOC102668116, LOC102665619, LOC100787506, glyma.19g236000, glyma.01g056400, glyma.13g171500, glyma.05g205400, glyma.20g185400, LOC102662349, glyma.10g205100,
glyma.02g270600, LOC100790281, glyma.10g154900, glyma.08g012300, glyma.19g128400, glyma.14g046400, glyma.06g221500, glyma.06g231800, glyma.01g196700, NIC1, glyma.16g047700, glyma.14g036500, glyma.02g278000, LOC112998575, glyma.13g232300, glyma.10g237100, glyma.02g115000, glyma.11g045000, glyma.08g262400, glyma.13g103000, glyma.19g103800, LOC102669448, glyma.13g271600, LOC100809315, glyma.07g235300,
glyma.07g204600, RIC2, glyma.20g042900, LOC100305911

Phytohormone action > signalling peptides > NCRP (non-cysteine-rich-peptide) category > IMA/FEP-peptide activity (7):
- LOC100500399 (uncharacterized LOC100500399)
- glyma.02g282300
- LOC100526882 (uncharacterized LOC100526882)
- glyma.14g032000
- glyma.06g214100
- LOC112999953 (uncharacterized LOC112999953)
- glyma.06g214600

Phytohormone action > signalling peptides > NCRP (non-cysteine-rich-peptide) category > PNP-peptide activity (8):
glyma.06g069400 glyma.06g319600 glyma.15g186700 LOC100305447 LOC100306194 LOC100306489 LOC100803494 LOC100810872

Phytohormone action > signalling peptides > NCRP (non-cysteine-rich-peptide) category > PSY-peptide activity (21):
- glyma.04g168400
- glyma.05g219100
- glyma.06g194600
- glyma.08g025400
- glyma.11g173600
- glyma.18g061600
- glyma.19g117800
- LOC100305860 (uncharacterized LOC100305860)
- LOC100527025 (uncharacterized LOC100527025)
- LOC100527473 (uncharacterized LOC100527473)
- LOC100776350 (uncharacterized LOC100776350)
- LOC100778465 (uncharacterized LOC100778465)
- LOC100782574 (tyrosine-sulfated glycopeptide receptor 1)
- LOC100784605 (uncharacterized LOC100784605)
- LOC100796181 (uncharacterized LOC100796181)
- LOC100796709 (uncharacterized LOC100796709)
- LOC100797236 (uncharacterized LOC100797236)
- LOC100807989 (tyrosine-sulfated glycopeptide receptor 1-like)
- LOC100809764 (uncharacterized LOC100809764)
- LOC100815187 (uncharacterized LOC100815187)
- LOC100819493 (uncharacterized LOC100819493)

Phytohormone action > signalling peptides > NCRP (non-cysteine-rich-peptide) category > phytosulfokine activity (21):
glyma.01g195700 glyma.05g107800 glyma.06g048200 glyma.17g233500 LOC100780113 LOC100781363 LOC100788443 LOC100789534 LOC100790518 LOC100791334 LOC100792621 LOC100797812 LOC100800220 LOC100806293 LOC100807582 LOC100809780 LOC102661372 PSK-GAMMA1 PSK1 PSK3 PSK5

Phytohormone action > signalling peptides > NCRP (non-cysteine-rich-peptide) category > CEP-peptide activity (34):
glyma.01g152800, glyma.01g184800, glyma.01g185000, glyma.05g083900, glyma.05g084000, glyma.08g118500, glyma.09g218000, glyma.11g057200, glyma.11g057300, glyma.11g057400, glyma.13g226600, glyma.15g085800, glyma.16g108400, glyma.16g108500, glyma.16g108700, glyma.17g176500, glyma.17g176700, glyma.17g176900, glyma.17g177200, glyma.20g128500, glyma.u000700, LOC100306207, LOC100306697, LOC100527693, LOC100785822,
LOC100789704, LOC100808284, LOC102663577, LOC102667218, LOC106796755, LOC106796786, LOC112997784, LOC112998403, LOC113001686

Phytohormone action > signalling peptides > NCRP (non-cysteine-rich-peptide) category > CIF-peptide activity (13):
glyma.06g010000, glyma.08g235100, glyma.12g235600, LOC100500603, LOC100527002, LOC100527200, LOC100779315, LOC100785174, LOC100797153, LOC100801889, LOC100802757, LOC100818792, LOC100819046

Phytohormone action > signalling peptides > NCRP (non-cysteine-rich-peptide) category > IDL-peptide activity (22):
LOC100796415, IDL2A, KAPP1, glyma.20g165500, LOC100819887, LOC100810256, KAPP2, LOC100778128, LOC100527209, glyma.10g226800, LOC100776936, glyma.16g170400, glyma.04g215100, glyma.02g084000, glyma.05g189500, LOC121173136, LOC100813889, LOC113000768, glyma.06g144000, glyma.08g147100, glyma.06g151100, LOC121172898

Phytohormone action > signalling peptides > NCRP (non-cysteine-rich-peptide) category > DVL/ROT-peptide activity (42):
glyma.12g009000, LOC100815379, LOC100779124, glyma.10g024900, LOC102661214, glyma.16g015200, glyma.03g151600, LOC112999516, LOC100787944, glyma.15g103500, LOC106795388, glyma.10g122700, glyma.13g143700, glyma.20g182300, LOC100793631, glyma.07g260900, glyma.19g048400, glyma.07g047000, LOC100795632, glyma.20g182200, LOC112999564, glyma.02g248900, LOC100806978, glyma.10g208400, glyma.19g183200,
glyma.09g227700, glyma.11g082100, LOC100804662, glyma.10g208500, glyma.10g057200, LOC100791775, LOC100526995, LOC100790962, LOC100805059, glyma.18g076400, glyma.08g026100, glyma.13g209300, LOC100803152, LOC100781224, glyma.13g309000, glyma.11g137600, LOC100802712

Phytohormone action > signalling peptides > NCRP (non-cysteine-rich-peptide) category > TDL-peptide activity (7):
LOC100792919, LOC100808726, LOC100780446, glyma.08g010200, LOC100790055, LOC100796799, glyma.15g184800

Phytohormone action > signalling peptides > NCRP (non-cysteine-rich-peptide) category > GLV/RGF/CLEL-peptide activity (36):
glyma.01g079000, glyma.02g079700, glyma.04g217800, glyma.05g186300, glyma.06g148100, glyma.06g148200, glyma.08g144800, glyma.08g145000, glyma.16g067300, glyma.16g164100, LOC100500368, LOC100500430, LOC100775762, LOC100778064, LOC100780101, LOC100782109, LOC100785198, LOC100792614, LOC100792943, LOC100794698, LOC100799293, LOC100802880, LOC100804889, LOC100806817, LOC100807225,
LOC100812406, LOC100813139, LOC100814382, LOC100815339, LOC100818175, LOC100818541, LOC100819611, LOC102662187, LOC102662480, LOC102663554, LOC106798674

Phytohormone action > signalling peptides > NCRP (non-cysteine-rich-peptide) category > CLE-TDIF-peptide activity (10):
LOC102666388 glyma.15g155800 glyma.05g134700 LOC100802727 glyma.09g048500 LOC100813189 LOC100789083 glyma.16g047700 LOC100809695 glyma.13g263500
